Organism: Phyllostachys edulis
Source: MapMan bin assignment (PLAZA 5.0)

Genes assigned to this bin (3):
- PH02Gene06115
- PH02Gene34106
- PH02Gene41770

MapMan bin: Protein modification > lipidation > glycophosphatidylinositol (GPI) anchor addition > GPI transamidase complex > component PIG-K
Identifier: 18.3.4.2.1
Parent bin: Protein modification > lipidation > glycophosphatidylinositol (GPI) anchor addition > GPI transamidase complex
